Tetrahydrofolate biosynthesis in Proteus vulgaris

Class: Cofactor biosynthesis. Proteins placed by automatic annotation (unreviewed entries).

Sub-pathway: 2-amino-4-hydroxy-6-hydroxymethyl-7,8-dihydropteridine diphosphate from 7,8-dihydroneopterin triphosphate
Step 3 of 4: dihydroneopterin aldolase (EC 4.1.2.25); 7,8-dihydroneopterin epimerase (EC 5.1.99.8). Genes: folB (GTH24_16535, A0A6G6SNS6)
  7,8-dihydroneopterin = 6-hydroxymethyl-7,8-dihydropterin + glycolaldehyde [RHEA:10540]
  7,8-dihydroneopterin = 7,8-dihydromonapterin [RHEA:45328]

Sub-pathway: 7,8-dihydrofolate from 2-amino-4-hydroxy-6-hydroxymethyl-7,8-dihydropteridine diphosphate and 4-aminobenzoate
Step 1 of 2: dihydropteroate synthase (EC 2.5.1.15). Genes: sul2 (GTH24_20430, A0A1L5JMI7), sul1 (GTH24_21430, A0A516UZU9), folP (GTH24_01455, A0A6G6SD54)
  (7,8-dihydropterin-6-yl)methyl diphosphate + 4-aminobenzoate = 7,8-dihydropteroate + diphosphate [RHEA:19949]
Step 2 of 2: tetrahydrofolate synthase (EC 6.3.2.17); dihydrofolate synthase (EC 6.3.2.12). Genes: folC (GTH24_12695, A0A6G6SNU0)
  (6S)-5,6,7,8-tetrahydrofolyl-(gamma-L-Glu)(n) + L-glutamate + ATP = (6S)-5,6,7,8-tetrahydrofolyl-(gamma-L-Glu)(n+1) + ADP + phosphate + H(+) [RHEA:10580]
  7,8-dihydropteroate + L-glutamate + ATP = 7,8-dihydrofolate + ADP + phosphate + H(+) [RHEA:23584]
  (6R)-5,10-methylenetetrahydrofolyl-(gamma-L-Glu)(n) + L-glutamate + ATP = (6R)-5,10-methylenetetrahydrofolyl-(gamma-L-Glu)(n+1) + ADP + phosphate + H(+) [RHEA:51912]
  10-formyltetrahydrofolyl-(gamma-L-Glu)(n) + L-glutamate + ATP = 10-formyltetrahydrofolyl-(gamma-L-Glu)(n+1) + ADP + phosphate + H(+) [RHEA:51904]

Sub-pathway: 5,6,7,8-tetrahydrofolate from 7,8-dihydrofolate
Step 1 of 1: dihydrofolate reductase (EC 1.5.1.3). Genes: folA (GTH24_16400, A0A6G6SNQ0), GTH24_20320 (A0A6G6SNT2), dfrA12 (GTH24_21650, A0A6G6SPM3)
  (6S)-5,6,7,8-tetrahydrofolate + NADP(+) = 7,8-dihydrofolate + NADPH + H(+) [RHEA:15009]

Not placed at a step:
Other members. Genes: GTH24_19790 (L0AN24), folK (GTH24_03965, A0A6G6SF07)
